Biotin biosynthesis in Fervidicella metallireducens AeB

Class: Cofactor biosynthesis. Proteins placed by automatic annotation (unreviewed entries).

Member: 8-amino-7-oxononanoate synthase (EC 2.3.1.47). Genes: Q428_04495 (A0A017RWY5)
  6-carboxyhexanoyl-[ACP] + L-alanine + H(+) = (8S)-8-amino-7-oxononanoate + holo-[ACP] + CO2 [RHEA:42288]
